Nucleotide Salvage Pathway in Myroides injenensis M09 0166
Subsystem of EMBL GEMs Myroides injenensis M09 0166, a genome-scale metabolic model of Myroides injenensis M09 0166. It holds 85 reactions and 42 genes.
The model file names no subsystems; reactions are grouped by the subsystem or pathway that their identifiers have in BiGG, VMH, KEGG or MetaCyc, so a group may be only a fragment of its pathway.

1. Adenylate kinase (ADK1), EC 2.7.4.3
   AMP + ATP <=> 2 ADP  (cytosol)
   Genes: WP_010251433.1

2. Adentylate kinase (GTP) (ADK3), EC 2.7.4.4
   AMP + GTP <=> ADP + GDP  (cytosol)
   Genes: WP_010251211.1 or WP_010251433.1

3. Adenylate cyclase (ADNCYC), EC 4.6.1.1
   ATP => CAMP + Diphosphate  (cytosol)
   Genes: WP_010253663.1

4. 3',5'-cyclic-nucleotide phosphodiesterase (PDE1), EC 3.1.4.53
   CAMP + H2O => AMP + H+  (cytosol)
   Genes: WP_010257466.1

5. ADPribose diphosphatase (ADPRDP), EC 3.6.1.13
   ADPribose + H2O => AMP + 2 H+ + Alpha-D-Ribose 5-phosphate  (cytosol)
   Genes: WP_010252849.1 or WP_026038686.1

6. Ap4A synthetase (AP4AS), EC 2.7.7
   2 ATP + H+ => P1,P4-Bis(5'-adenosyl) tetraphosphate + Diphosphate  (cytosol)
   Genes: WP_010249159.1

7. Ap4A hydrolase (AP4AH), EC 3.6.1.41
   P1,P4-Bis(5'-adenosyl) tetraphosphate + H2O => 2 ADP + 2 H+  (cytosol)
   Genes: WP_010254139.1

8. ATP amine hydrolysis (spontaneous) (ATPHs), EC 3.5.4.18
   ATP + H+ + H2O => ITP + Ammonium  (cytosol)
   Genes: none (spontaneous)

9. Adentylate kinase (ITP) (ADK4)
   AMP + ITP <=> ADP + IDP  (cytosol)
   Genes: WP_010251433.1

10. Nucleoside-triphosphatase (ITP) (NTP10), EC 3.6.1.5
   H2O + ITP => H+ + IDP + Phosphate  (cytosol)
   Genes: WP_010249622.1

11. Nucleoside triphosphate pyrophosphorylase (itp) (NTPP9), EC 3.6.1.8
   H2O + ITP => H+ + IMP + Diphosphate  (cytosol)
   Genes: WP_010254733.1

12. 5'-nucleotidase (IMP) (NTD11), EC 3.1.3.5
   H2O + IMP => Inosine + Phosphate  (cytosol)
   Genes: WP_010255618.1

13. Purine-nucleoside phosphorylase (Inosine) (PUNP5), EC 2.4.2.15
   Inosine + Phosphate <=> Hypoxanthine + Alpha-D-Ribose 1-phosphate  (cytosol)
   Genes: WP_010250661.1 or WP_010251293.1

14. Hypoxanthine phosphoribosyltransferase (Hypoxanthine) (HXPRT), EC 2.4.2.8
   Hypoxanthine + 5-Phospho-alpha-D-ribose 1-diphosphate => IMP + Diphosphate  (cytosol)
   Genes: WP_010251435.1

15. Purine-nucleoside phosphorylase (Deoxyinosine) (PUNP6), EC 2.4.2.4
   Deoxyinosine + Phosphate <=> 2-Deoxy-D-ribose 1-phosphate + Hypoxanthine  (cytosol)
   Genes: WP_010250661.1 or WP_010251293.1

16. Deoxyuridine phosphorylase (DURIPP), EC 2.4.2.4
   Deoxyuridine + Phosphate <=> 2-Deoxy-D-ribose 1-phosphate + Uracil  (cytosol)
   Genes: WP_010250661.1

17. Purine-nucleoside phosphorylase (Deoxyadenosine) (PUNP2), EC 2.4.2.1
   Deoxyadenosine + Phosphate <=> 2-Deoxy-D-ribose 1-phosphate + Adenine  (cytosol)
   Genes: WP_010250661.1 or WP_010251293.1

18. Purine-nucleoside phosphorylase (Deoxyguanosine) (PUNP4), EC 2.4.2.4
   Deoxyguanosine + Phosphate <=> 2-Deoxy-D-ribose 1-phosphate + Guanine  (cytosol)
   Genes: WP_010250661.1 or WP_010251293.1

19. Thymidine phosphorylase (TMDPP), EC 2.4.2.4
   Phosphate + Thymidine <=> 2-Deoxy-D-ribose 1-phosphate + Thymine  (cytosol)

20. Guanine phosphoribosyltransferase (GUAPRT), EC 2.4.2.8
   Guanine + 5-Phospho-alpha-D-ribose 1-diphosphate => GMP + Diphosphate  (cytosol)
   Genes: WP_010250468.1 or WP_010251435.1

21. Guanylate kinase (GMP:ATP) (GK1), EC 2.7.4.8
   ATP + GMP <=> ADP + GDP  (cytosol)
   Genes: WP_010251211.1

22. 5'-nucleotidase (GMP) (NTD9), EC 3.1.3.5
   GMP + H2O => Guanosine + Phosphate  (cytosol)
   Genes: WP_010255618.1

23. Purine-nucleoside phosphorylase (Guanosine) (PUNP3), EC 2.4.2.15
   Guanosine + Phosphate <=> Guanine + Alpha-D-Ribose 1-phosphate  (cytosol)
   Genes: WP_010250661.1 or WP_010251293.1

24. Purine-nucleoside phosphorylase (Adenosine) (PUNP1), EC 2.4.2.1
   Adenosine + Phosphate <=> Adenine + Alpha-D-Ribose 1-phosphate  (cytosol)
   Genes: WP_010250661.1 or WP_010251293.1

25. Adenine phosphoribosyltransferase (ADPT), EC 2.4.2.8
   Adenine + 5-Phospho-alpha-D-ribose 1-diphosphate => AMP + Diphosphate  (cytosol)
   Genes: WP_010250468.1

26. Purine-nucleoside phosphorylase (Xanthosine) (PUNP7), EC 2.4.2.1
   Phosphate + Xanthosine <=> Alpha-D-Ribose 1-phosphate + Xanthine  (cytosol)
   Genes: WP_010250661.1 or WP_010251293.1

27. Uracil phosphoribosyltransferase (UPPRT), EC 2.4.2.9
   5-Phospho-alpha-D-ribose 1-diphosphate + Uracil => Diphosphate + UMP  (cytosol)
   Genes: WP_010250461.1 or WP_010254237.1 or WP_010255594.1

28. 5'-nucleotidase (UMP) (NTD2), EC 3.1.3.5
   H2O + UMP => Phosphate + Uridine  (cytosol)
   Genes: WP_010251402.1 or WP_010255618.1

29. Uridine kinase  ATPUridine (URIK1), EC 2.7.1.48
   ATP + Uridine => ADP + H+ + UMP  (cytosol)
   Genes: WP_010252068.1

30. UMP kinase (UMPK), EC 2.7.4.4
   ATP + UMP <=> ADP + UDP  (cytosol)
   Genes: WP_010253150.1 or WP_010256017.1

31. Uridine kinase (GTP:Uridine) (URIK2), EC 2.7.1.48
   GTP + Uridine => GDP + H+ + UMP  (cytosol)
   Genes: WP_010252068.1

32. Cytosine deaminase (CSND), EC 3.5.4.1
   Cytosine + H+ + H2O => Ammonium + Uracil  (cytosol)
   Genes: WP_010254894.1

33. Cytidylate kinase (CMP) (CYTK1), EC 2.7.4.25
   ATP + CMP <=> ADP + CDP  (cytosol)
   Genes: WP_010253150.1 or WP_010256017.1

34. Nucleoside-diphosphate kinase (ATP:CDP) (NDPK3), EC 2.7.4.6
   ATP + CDP <=> ADP + CTP  (cytosol)
   Genes: WP_010250964.1 or WP_010251433.1

35. Nucleoside-triphosphatase (CTP) (NTP5), EC 3.6.1.5
   CTP + H2O => CDP + H+ + Phosphate  (cytosol)
   Genes: WP_010249622.1

36. Pyruvate kinase(4) (PYK4), EC 2.7.1.40
   CDP + H+ + Phosphoenolpyruvate => CTP + Pyruvate  (cytosol)
   Genes: WP_010252378.1

37. Nucleoside triphosphate pyrophosphorylase (ctp) (NTPP4), EC 3.6.1.8
   CTP + H2O => CMP + H+ + Diphosphate  (cytosol)
   Genes: WP_010254733.1 or WP_010255132.1

38. Ribonucleoside-diphosphate reductase (CDP) (RNDR3), EC 1.17.4.1
   CDP + Reduced thioredoxin => DCDP + H2O + Oxidized thioredoxin  (cytosol)
   Genes: WP_010249982.1 or WP_010251149.1 or (WP_010249305.1 and WP_010249306.1) or (WP_010249305.1 and WP_010249306.1 and WP_010252972.1)

39. Cytidylate kinase (dCMP) (CYTK2), EC 2.7.4.25
   ATP + DCMP <=> ADP + DCDP  (cytosol)
   Genes: WP_010253150.1 or WP_010256017.1

40. Nucleoside-diphosphate kinase (ATP:dCDP) (NDPK7), EC 2.7.4.6
   ATP + DCDP <=> ADP + DCTP  (cytosol)
   Genes: WP_010250964.1 or WP_010251433.1

41. Nucleoside triphosphate pyrophosphorylase (dctp) (NTPP3), EC 3.6.1.65
   DCTP + H2O => DCMP + H+ + Diphosphate  (cytosol)
   Genes: WP_010254733.1 or WP_010255132.1

42. 5'-nucleotidase (dCMP) (NTD3), EC 3.1.3.89
   DCMP + H2O => Deoxycytidine + Phosphate  (cytosol)
   Genes: WP_010255618.1

43. Deoxycytidine deaminase (DCYTD), EC 3.5.4.5
   Deoxycytidine + H+ + H2O => Deoxyuridine + Ammonium  (cytosol)
   Genes: WP_010250799.1

44. Deoxyuridine kinase (ATP:Deoxyuridine) (DURIK1), EC 2.7.1.21
   ATP + Deoxyuridine => ADP + DUMP + H+  (cytosol)
   Genes: WP_010255458.1

45. 5'-nucleotidase (dUMP) (NTD1), EC 3.1.3.89
   DUMP + H2O => Deoxyuridine + Phosphate  (cytosol)
   Genes: WP_010251402.1 or WP_010255618.1

46. Thymidylate synthase (TMDS), EC 2.1.1.45
   DUMP + 5,10-Methylenetetrahydrofolate => 7,8-Dihydrofolate + DTMP  (cytosol)
   Genes: WP_010249608.1 or WP_010252298.1

47. DTMP kinase (DTMPK), EC 2.7.4.9
   ATP + DTMP <=> ADP + DTDP  (cytosol)

48. Nucleoside-diphosphate kinase (ATP:dTDP) (NDPK4), EC 2.7.4.6
   ATP + DTDP <=> ADP + DTTP  (cytosol)
   Genes: WP_010250964.1 or WP_010251433.1

49. Nucleoside triphosphate pyrophosphorylase (dttp) (NTPP7), EC 3.6.1.19
   DTTP + H2O => DTMP + H+ + Diphosphate  (cytosol)
   Genes: WP_010254733.1

50. 5'-nucleotidase (dTMP) (NTD5), EC 3.1.3.89
   DTMP + H2O => Phosphate + Thymidine  (cytosol)
   Genes: WP_010251402.1 or WP_010255618.1

51. Thymidine kinase (ATP:thymidine) (TMDK1), EC 2.7.1.21
   ATP + Thymidine => ADP + DTMP + H+  (cytosol)
   Genes: WP_010255458.1

52. Uridylate kinase (dUMP) (URIDK2r), EC 2.7.4.9
   ATP + DUMP <=> ADP + DUDP  (cytosol)
   Genes: WP_010256017.1

53. Nucleoside-diphosphate kinase (ATP:dUDP) (NDPK6), EC 2.7.4.6
   ATP + DUDP <=> ADP + DUTP  (cytosol)
   Genes: WP_010250964.1 or WP_010251433.1

54. DUTP diphosphatase (DUTPDP), EC 3.6.1.23
   DUTP + H2O => DUMP + H+ + Diphosphate  (cytosol)
   Genes: WP_010254162.1

55. Nucleoside-diphosphate kinase (ATP:GDP) (NDPK1), EC 2.7.4.6
   ATP + GDP <=> ADP + GTP  (cytosol)
   Genes: WP_010250964.1 or WP_010251433.1

56. Nucleoside-diphosphate kinase (ATP:UDP) (NDPK2), EC 2.7.4.6
   ATP + UDP <=> ADP + UTP  (cytosol)
   Genes: WP_010250964.1 or WP_010251433.1

57. Nucleoside triphosphate pyrophosphorylase (utp) (NTPP8), EC 3.6.1.8
   H2O + UTP => H+ + Diphosphate + UMP  (cytosol)
   Genes: WP_010254733.1

58. Nicotinate-nucleotide adenylyltransferase (NNATr), EC 2.7.7.18
   ATP + H+ + Nicotinate D-ribonucleotide <=> Deamino-NAD+ + Diphosphate  (cytosol)
   Genes: WP_010251213.1

59. 5'-nucleotidase (XMP) (NTD10), EC 3.1.3.5
   H2O + Xanthosine 5'-phosphate => Phosphate + Xanthosine  (cytosol)
   Genes: WP_010255618.1

60. 5'-nucleotidase (CMP) (NTD4), EC 3.1.3.91
   CMP + H2O => Cytidine + Phosphate  (cytosol)
   Genes: WP_010255618.1

61. Cytidine deaminase (CYTD), EC 3.5.4.5
   Cytidine + H+ + H2O => Ammonium + Uridine  (cytosol)
   Genes: WP_010250799.1

62. ATP:cytidine 5'-phosphotransferase (CYTDK1), EC 2.7.1.48
   ATP + Cytidine => ADP + CMP + H+  (cytosol)
   Genes: WP_010252068.1

63. Cytidine kinase (GTP) (CYTDK2), EC 2.7.1.48
   Cytidine + GTP => CMP + GDP + H+  (cytosol)
   Genes: WP_010252068.1

64. 5'-nucleotidase (AMP) (NTD7), EC 3.1.3.5
   AMP + H2O => Adenosine + Phosphate  (cytosol)
   Genes: WP_010255618.1

65. Adenosine kinase (ADNK1), EC 2.7.1.74
   Adenosine + ATP => ADP + AMP + H+  (cytosol)
   Genes: WP_010249612.1 or WP_010251433.1 or WP_010252396.1

66. Nucleoside-triphosphatase (GTP) (NTP3), EC 3.6.5.6
   GTP + H2O => GDP + H+ + Phosphate  (cytosol)
   Genes: WP_010249622.1

67. Nucleoside triphosphate pyrophosphorylase (gtp) (NTPP2), EC 3.6.1.8
   GTP + H2O => GMP + H+ + Diphosphate  (cytosol)
   Genes: WP_010252137.1 or WP_010254733.1

68. Nucleoside triphosphate pyrophosphorylase (atp) (NTPP6), EC 3.6.1.8
   ATP + H2O => AMP + H+ + Diphosphate  (cytosol)
   Genes: WP_010254733.1

69. Pyruvate kinase(2) (PYK2), EC 2.7.1.40
   H+ + Phosphoenolpyruvate + UDP => Pyruvate + UTP  (cytosol)
   Genes: WP_010252378.1

70. Pyruvate kinase(3) (PYK3), EC 2.7.1.40
   GDP + H+ + Phosphoenolpyruvate => GTP + Pyruvate  (cytosol)
   Genes: WP_010252378.1

71. Ribonucleoside-diphosphate reductase (ADP) (RNDR1), EC 1.17.4.1
   ADP + Reduced thioredoxin => DADP + H2O + Oxidized thioredoxin  (cytosol)
   Genes: WP_010249982.1 or WP_010251149.1 or (WP_010249305.1 and WP_010249306.1) or (WP_010249305.1 and WP_010249306.1 and WP_010252972.1)

72. Deoxyadenylate kinase (DADK), EC 2.7.4.3
   ATP + DAMP <=> ADP + DADP  (cytosol)
   Genes: WP_010251433.1 or WP_010256166.1

73. Nucleoside-diphosphate kinase (ATP:dADP) (NDPK8), EC 2.7.4.6
   ATP + DADP <=> ADP + DATP  (cytosol)
   Genes: WP_010250964.1 or WP_010251433.1

74. DATP amine hydrolysis (spontaneous) (DATPHs)
   DATP + H+ + H2O => DITP + Ammonium  (cytosol)
   Genes: none (spontaneous)

75. Nucleoside triphosphate pyrophosphorylase (ditp) (NTPP10), EC 3.6.1.66
   DITP + H2O => DIMP + H+ + Diphosphate  (cytosol)
   Genes: WP_010254733.1

76. 5'-nucleotidase (dIMP) (NTD12)
   DIMP + H2O => Deoxyinosine + Phosphate  (cytosol)

77. Nucleoside triphosphate pyrophosphorylase (datp) (NTPP5), EC 3.6.1.19
   DATP + H2O => DAMP + H+ + Diphosphate  (cytosol)
   Genes: WP_010254733.1

78. 5'-nucleotidase (dAMP) (NTD6), EC 3.1.3.89
   DAMP + H2O => Deoxyadenosine + Phosphate  (cytosol)
   Genes: WP_010255618.1

79. Ribonucleoside-diphosphate reductase (GDP) (RNDR2), EC 1.17.4.1
   GDP + Reduced thioredoxin => DGDP + H2O + Oxidized thioredoxin  (cytosol)
   Genes: WP_010249982.1 or WP_010251149.1 or (WP_010249305.1 and WP_010249306.1) or (WP_010249305.1 and WP_010249306.1 and WP_010252972.1)

80. Deoxyguanylate kinase (dGMP:ATP) (DGK1), EC 2.7.4.8
   ATP + DGMP <=> ADP + DGDP  (cytosol)
   Genes: WP_010251211.1

81. Nucleoside-diphosphate kinase (ATP:dGDP) (NDPK5), EC 2.7.4.6
   ATP + DGDP <=> ADP + DGTP  (cytosol)
   Genes: WP_010250964.1 or WP_010251433.1

82. Nucleoside triphosphate pyrophosphorylase (dgtp) (NTPP1), EC 3.6.1.19
   DGTP + H2O => DGMP + H+ + Diphosphate  (cytosol)
   Genes: WP_010252137.1 or WP_010254733.1

83. 5'-nucleotidase (dGMP) (NTD8), EC 3.1.3.89
   DGMP + H2O => Deoxyguanosine + Phosphate  (cytosol)
   Genes: WP_010255618.1

84. Nucleoside triphosphate tripolyhydrolase (NTPTP1), EC 3.1.5.1
   DGTP + H2O => Deoxyguanosine + Inorganic triphosphate  (cytosol)
   Genes: WP_036495316.1

85. Ribonucleoside-diphosphate reductase (UDP) (RNDR4), EC 1.17.4.1
   Reduced thioredoxin + UDP => DUDP + H2O + Oxidized thioredoxin  (cytosol)
   Genes: WP_010249982.1 or WP_010251149.1 or (WP_010249305.1 and WP_010249306.1) or (WP_010249305.1 and WP_010249306.1 and WP_010252972.1)

Genes: WP_010251433.1, WP_010251211.1, WP_010253663.1, WP_010249612.1, WP_010252396.1, WP_010252849.1, WP_026038686.1, WP_010250468.1, WP_010254139.1, WP_010249159.1, WP_010254894.1, WP_010250799.1, WP_010252068.1, WP_010253150.1, WP_010256017.1, WP_010256166.1, WP_010255458.1, WP_010250661.1, WP_010254162.1, WP_010251435.1, WP_010250964.1, WP_010251213.1, WP_010251402.1, WP_010255618.1, WP_010249622.1, WP_010252137.1, WP_010254733.1, WP_010255132.1, WP_036495316.1, WP_010257466.1, WP_010251293.1, WP_010252378.1, WP_010249982.1, WP_010251149.1, WP_010249305.1, WP_010249306.1, WP_010252972.1, WP_010249608.1, WP_010252298.1, WP_010250461.1, WP_010254237.1, WP_010255594.1